FGA: predicted functional interactions
Reactome functional interaction network. Organism: Homo sapiens.

- FGA has a predicted functional interaction (classifier score) with APOA1 (0.96), FN1 (0.91), NID1 (0.91), THBS1 (0.91).